Pathway: Pyrimidine metabolism - Kushneria konosiri
KEGG pathway kus00240
Organism: Kushneria konosiri (Prokaryotes > Bacteria > other Gammaproteobacteria > Kushneria)
Derived from the reference map by orthology, which does not show that the pathway is active here.
Class: Metabolism > Nucleotide metabolism

Pyrimidine deoxyribonucleotide biosynthesis, UDP => dTTP (module M00938, complete in this genome)
1. UDP => dUDP. dUDP + Thioredoxin disulfide + H2O <=> Thioredoxin + UDP (R02018, EC 1.17.4.1). Catalysed by ribonucleoside-diphosphate reductase alpha chain: B9G99_09730; ribonucleoside-diphosphate reductase beta chain: B9G99_09725.
2. dUDP <=> dUTP. ATP + dUDP <=> ADP + dUTP (R02331, EC 2.7.4.6). Catalysed by nucleoside-diphosphate kinase: B9G99_09990.
3. dUTP => dUMP. dUTP + H2O <=> dUMP + Diphosphate (R02100, EC 3.6.1.23). Catalysed by dUTP diphosphatase: B9G99_02850.
4. dUMP => dTMP. dUMP + 5,10-Methylenetetrahydrofolate <=> Dihydrofolate + dTMP (R02101, EC 2.1.1.45). Catalysed by thymidylate synthase: B9G99_01415.
5. dTMP => dTDP. ATP + dTMP <=> ADP + dTDP (R02094, EC 2.7.4.9). Catalysed by dTMP kinase: B9G99_11120, B9G99_14025.
6. dTDP <=> dTTP. ATP + dTDP <=> ADP + dTTP (R02093, EC 2.7.4.6). Catalysed by nucleoside-diphosphate kinase: B9G99_09990.

Pyrimidine ribonucleotide biosynthesis, UMP => UDP/UTP,CDP/CTP (module M00052, complete in this genome)
1. UMP <=> UDP. ATP + UMP <=> ADP + UDP (R00158, EC 2.7.4.22). Catalysed by uridylate kinase: B9G99_02715.
2. UDP <=> UTP. ATP + UDP <=> ADP + UTP (R00156, EC 2.7.4.6). Catalysed by nucleoside-diphosphate kinase: B9G99_09990.
3. UTP => CTP. ATP + UTP + Ammonia <=> ADP + Orthophosphate + CTP (R00571, EC 6.3.4.2). Catalysed by CTP synthase: pyrG (B9G99_10915). Alternatively: ATP + UTP + L-Glutamine + H2O <=> ADP + Orthophosphate + CTP + L-Glutamate (R00573, EC 6.3.4.2). Catalysed by CTP synthase: pyrG.
4. CTP <=> CDP. ATP + CDP <=> ADP + CTP (R00570, EC 2.7.4.6). Catalysed by nucleoside-diphosphate kinase: B9G99_09990.

Deoxyribonucleotide biosynthesis, ADP/GDP/CDP/UDP => dATP/dGTP/dCTP/dUTP (module M00053, complete in this genome)
1. ADP => dADP. dADP + Thioredoxin disulfide + H2O <=> Thioredoxin + ADP (R02017, EC 1.17.4.1). Catalysed by ribonucleoside-diphosphate reductase alpha chain: B9G99_09730; ribonucleoside-diphosphate reductase beta chain: B9G99_09725.
2. dADP => dATP. ATP + dADP <=> ADP + dATP (R01137, EC 2.7.4.6). Catalysed by nucleoside-diphosphate kinase: B9G99_09990.
3. New starting compound: GDP => dGDP. dGDP + Thioredoxin disulfide + H2O <=> GDP + Thioredoxin (R02019, EC 1.17.4.1). Catalysed by ribonucleoside-diphosphate reductase alpha chain: B9G99_09730; ribonucleoside-diphosphate reductase beta chain: B9G99_09725.
4. dGDP => dGTP. ATP + dGDP <=> ADP + dGTP (R01857, EC 2.7.4.6). Catalysed by nucleoside-diphosphate kinase: B9G99_09990.
5. New starting compound: CDP => dCDP. dCDP + Thioredoxin disulfide + H2O <=> Thioredoxin + CDP (R02024, EC 1.17.4.1). Catalysed by ribonucleoside-diphosphate reductase alpha chain: B9G99_09730; ribonucleoside-diphosphate reductase beta chain: B9G99_09725.
6. dCDP <=> dCTP. ATP + dCDP <=> ADP + dCTP (R02326, EC 2.7.4.6). Catalysed by nucleoside-diphosphate kinase: B9G99_09990.
7. New starting compound: UDP => dUDP. Reaction R02018 (B9G99_09730, B9G99_09725), as in step 1 of module M00938.
8. dUDP <=> dUTP. Reaction R02331 (B9G99_09990), as in step 2 of module M00938.

De novo pyrimidine biosynthesis, glutamine (+ PRPP) => UMP (module M00051, partly present)
1. L-Glutamine => Carbamoyl phosphate. 2 ATP + L-Glutamine + HCO3- + H2O <=> 2 ADP + Orthophosphate + L-Glutamate + Carbamoyl phosphate (R00575, EC 6.3.5.5). Catalysed by carbamoyl-phosphate synthase large subunit: carB (B9G99_03935), B9G99_11855; carbamoyl-phosphate synthase small subunit: B9G99_03940.
2. Carbamoyl phosphate => N-Carbamoyl-L-aspartate. Carbamoyl phosphate + L-Aspartate <=> Orthophosphate + N-Carbamoyl-L-aspartate (R01397, EC 2.1.3.2). Catalysed by aspartate carbamoyltransferase catalytic subunit: B9G99_07070.
3. N-Carbamoyl-L-aspartate <=> (S)-Dihydroorotate. (S)-Dihydroorotate + H2O <=> N-Carbamoyl-L-aspartate (R01993, EC 3.5.2.3). Catalysed by dihydroorotase: B9G99_14725.
4. (S)-Dihydroorotate <=> Orotate. (S)-Dihydroorotate + Quinone <=> Orotate + Hydroquinone (R01868, EC 1.3.5.2). Catalysed by dihydroorotate dehydrogenase: B9G99_00855.
5. Orotate + 5-Phospho-alpha-D-ribose 1-diphosphate <=> Orotidine 5'-phosphate. Orotidine 5'-phosphate + Diphosphate <=> Orotate + 5-Phospho-alpha-D-ribose 1-diphosphate (R01870, EC 2.4.2.10). Catalysed by orotate phosphoribosyltransferase: B9G99_06265.
6. Orotidine 5'-phosphate => UMP. Orotidine 5'-phosphate <=> UMP + CO2 (R00965, EC 4.1.1.23). Catalysed by orotidine-5'-phosphate decarboxylase: B9G99_10495.

Further reactions
* Uracil => UMP. UMP + Diphosphate <=> Uracil + 5-Phospho-alpha-D-ribose 1-diphosphate (R00966, EC 2.4.2.9). Catalysed by uracil phosphoribosyltransferase: B9G99_15550.
* UMP => Uridine. UMP + H2O <=> Uridine + Orthophosphate (R00963, EC 3.1.3.5). Catalysed by 5'-nucleotidase: B9G99_05365; 5'/3'-nucleotidase: B9G99_01790.
* UMP => Uracil. UMP + H2O <=> Uracil + D-Ribose 5-phosphate (R12955, EC 3.2.2.10). Catalysed by pyrimidine/purine-5'-nucleotide nucleosidase: B9G99_15065.
* dUMP => dUDP. ATP + dUMP <=> ADP + dUDP (R02098, EC 2.7.4.9). Catalysed by dTMP kinase: B9G99_11120, B9G99_14025.
* dUMP => Deoxyuridine. dUMP + H2O <=> Deoxyuridine + Orthophosphate (R02102, EC 3.1.3.5). Catalysed by 5'-nucleotidase: B9G99_05365; 5'/3'-nucleotidase: B9G99_01790.
* dTMP => Thymidine. dTMP + H2O <=> Thymidine + Orthophosphate (R01569, EC 3.1.3.5). Catalysed by 5'-nucleotidase: B9G99_05365; 5'/3'-nucleotidase: B9G99_01790.
* dTMP => Thymine. dTMP + H2O <=> Thymine + 2-Deoxy-D-ribose 1-phosphate (R12956, EC 3.2.2.10). Catalysed by pyrimidine/purine-5'-nucleotide nucleosidase: B9G99_15065.
* dTTP => dTMP. dTTP + H2O <=> dTMP + Diphosphate (R11323, EC 3.6.1.9, 3.6.1.-). Catalysed by nucleoside triphosphate diphosphatase: B9G99_14195; nucleoside triphosphate pyrophosphatase: B9G99_16405.
* UTP => UMP. UTP + H2O <=> UMP + Diphosphate (R00662, EC 3.6.1.9, 3.6.1.-). Catalysed by nucleoside triphosphate diphosphatase: B9G99_14195; nucleoside triphosphate pyrophosphatase: B9G99_16405.
* CTP => CMP. CTP + H2O <=> CMP + Diphosphate (R00515, EC 3.6.1.9, 3.6.1.-). Catalysed by nucleoside triphosphate diphosphatase: B9G99_14195; nucleoside triphosphate pyrophosphatase: B9G99_16405.
* CMP => Cytosine. CMP + H2O <=> Cytosine + D-Ribose 5-phosphate (R00510, EC 3.2.2.10). Catalysed by pyrimidine/purine-5'-nucleotide nucleosidase: B9G99_15065.
* Cytosine => Uracil. Cytosine + H2O <=> Uracil + Ammonia (R00974, EC 3.5.4.1). Catalysed by cytosine/creatinine deaminase: B9G99_07895.
* CMP => Cytidine. CMP + H2O <=> Cytidine + Orthophosphate (R00511, EC 3.1.3.5). Catalysed by 5'-nucleotidase: B9G99_05365; 5'/3'-nucleotidase: B9G99_01790.
* CMP <=> CDP. ATP + CMP <=> ADP + CDP (R00512, EC 2.7.4.25). Catalysed by CMP/dCMP kinase: B9G99_16045.
* dCMP => Deoxycytidine. dCMP + H2O <=> Deoxycytidine + Orthophosphate (R01664, EC 3.1.3.5). Catalysed by 5'-nucleotidase: B9G99_05365; 5'/3'-nucleotidase: B9G99_01790.
* dCMP <=> dCDP. ATP + dCMP <=> ADP + dCDP (R01665, EC 2.7.4.25). Catalysed by CMP/dCMP kinase: B9G99_16045.
* 2'-Deoxy-5-hydroxymethylcytidine-5'-diphosphate => 2'-Deoxy-5-hydroxymethylcytidine-5'-triphosphate. 2'-Deoxy-5-hydroxymethylcytidine-5'-diphosphate + ATP <=> 2'-Deoxy-5-hydroxymethylcytidine-5'-triphosphate + ADP (R00139, EC 2.7.4.6). Catalysed by nucleoside-diphosphate kinase: B9G99_09990.
* Deoxycytidine => Deoxyuridine. Deoxycytidine + H2O <=> Deoxyuridine + Ammonia (R02485, EC 3.5.4.5). Catalysed by cytidine deaminase: B9G99_05335.
* dCTP => dUTP. dCTP + H2O <=> dUTP + Ammonia (R02325, EC 3.5.4.13). Catalysed by dCTP deaminase: B9G99_10720.
* Cytidine => Uridine. Cytidine + H2O <=> Uridine + Ammonia (R01878, EC 3.5.4.5). Catalysed by cytidine deaminase: B9G99_05335.
* CTP => 3',5'-Cyclic CMP. CTP <=> 3',5'-Cyclic CMP + Diphosphate (R00574, EC 4.6.1.6). Catalysed by cytidylate cyclase: B9G99_06370.
* 5-Methylcytosine => Thymine. 5-Methylcytosine + H2O <=> Thymine + Ammonia (R01411, EC 3.5.4.1). Catalysed by cytosine/creatinine deaminase: B9G99_07895.
* 3'-UMP => Uridine. 3'-UMP + H2O <=> Uridine + Orthophosphate (R01877, EC 3.1.3.6). Catalysed by 5'/3'-nucleotidase: B9G99_01790.
* 3'-CMP => Cytidine. 3'-CMP + H2O <=> Cytidine + Orthophosphate (R02370, EC 3.1.3.6). Catalysed by 5'/3'-nucleotidase: B9G99_01790.

Compounds on the reference map, across all species
UDP; DNA; RNA; CMP; CTP; L-Glutamine; UTP; Urea; beta-Alanine; UMP; Uracil; CDP; 5-Phospho-alpha-D-ribose 1-diphosphate; Carbamoyl phosphate; Thymine; Thymidine; 3-Oxopropanoate; dCMP; Orotate; Uridine; (S)-Dihydroorotate; dTDP; dTMP; dUMP; Cytosine; Malonate; 5,6-Dihydrouracil; N-Carbamoyl-L-aspartate; dCTP; dTTP; dUTP; Cytidine; Deoxyuridine; 2-Deoxy-D-ribose 1-phosphate; dCDP; Barbiturate; Deoxycytidine; 3',5'-Cyclic CMP; 3-Hydroxypropanoate; Orotidine 5'-phosphate; Pseudouridine 5'-phosphate; (R)-3-Amino-2-methylpropanoate; dUDP; 3'-UMP; Carbamate; Pseudouridine; Methylmalonate; 2',3'-Cyclic CMP; 2',3'-Cyclic UMP; 5-Methylcytosine; 3-Ureidopropionate; 5-Hydroxymethyldeoxycytidylate; 5-Methylbarbiturate; 3'-CMP; P1,P4-Bis(5'-uridyl) tetraphosphate; 2'-Deoxy-5-hydroxymethylcytidine-5'-diphosphate; 2'-Deoxy-5-hydroxymethylcytidine-5'-triphosphate; 3-Oxo-3-ureidopropanoate; (Z)-3-Ureidoacrylate peracid; (Z)-3-Peroxyaminoacrylate; Aminoacrylate; Ureidoacrylate; 3-Oxo-3-ureidoisobutyrate; (R)-5,6-Dihydrothymine; (R)-3-Ureidoisobutyrate; 3',5'-Cyclic UMP

Modules complete in this genome
* Pyrimidine ribonucleotide biosynthesis, UMP => UDP/UTP,CDP/CTP (M00052)
* Deoxyribonucleotide biosynthesis, ADP/GDP/CDP/UDP => dATP/dGTP/dCTP/dUTP (M00053)
* Pyrimidine deoxyribonucleotide biosynthesis, UDP => dTTP (M00938)

Related pathways
* Pentose phosphate pathway; Arginine biosynthesis; Alanine, aspartate and glutamate metabolism; Valine, leucine and isoleucine degradation; beta-Alanine metabolism
